Organism: Parahaliea maris. Proteins placed by automatic annotation (unreviewed entries).

Sub-pathway: sulfite from sulfate
Step 1 of 3: sulfate adenylyltransferase (EC 2.7.7.4). Genes: sat (FV139_01970, A0A5C9A835)
  sulfate + ATP + H(+) = adenosine 5'-phosphosulfate + diphosphate [RHEA:18133]
Step 2 of 3: adenylyl-sulfate kinase (EC 2.7.1.25). Genes: cysC (FV139_01975, A0A5C9A9G1)
  adenosine 5'-phosphosulfate + ATP = 3'-phosphoadenylyl sulfate + ADP + H(+) [RHEA:24152]

Pathway: hydrogen sulfide biosynthesis (sulfur metabolism) in Parahaliea maris.
